Chlorocyclohexane and chlorobenzene degradation in Photorhabdus luminescens subsp. laumondii (strain TT01)
Subsystem of Path2Models BMID000000141690, a genome-scale metabolic model of Photorhabdus luminescens subsp. laumondii (strain TT01). It holds 2 reactions and 2 genes.
The model assigns no subsystems; reactions are grouped by the KEGG pathway of their KEGG reaction, so a group may be only a fragment of its pathway. Arrows are two-way because the pipeline did not curate directions.

reaction | equation | compartment | EC | gene rule | PMID
benzene,NADH:oxygene 1,2-oxidoreductase | H(+) + NADH(2-) + benzene + dioxygen <-> cis-1,2-dihydrobenzene-1,2-diol + NAD(+) | intracellular | 1.14.12.3 | plu2206 or plu2209 | -
R05446 | H2O + Cl(-) + 5-chlorohydroxyquinol + 2 NAD(+) <-> H(+) + 2 NADH(2-) + 2,5-dichloro-p-quinol + dioxygen | intracellular | 1.14.13.- | plu2209 | -